Glycine, serine, alanine, and threonine metabolism in Vibrio anguillarum 775
Subsystem of EMBL GEMs Vibrio anguillarum 775, a genome-scale metabolic model of Vibrio anguillarum 775. It holds 3 reactions and 3 genes.
The model file names no subsystems; reactions are grouped by the subsystem or pathway that their identifiers have in BiGG, VMH, KEGG or MetaCyc, so a group may be only a fragment of its pathway.

1. Glycine C acetyltransferase  irreversible (GLYATi), EC 2.3.1.37
   L-2-Amino-3-oxobutanoate + CoA → Acetyl-CoA + Glycine  (cytosol)
   Genes: WP_029189712.1

2. L-allo-Threonine Aldolase (THRA2i), EC 4.1.2.5
   L-Allo-threonine → Acetaldehyde + Glycine  (cytosol)
   Genes: WP_013857345.1 or WP_013867940.1

3. Threonine aldolase (THRAi), EC 4.1.2.5
   L-Threonine → Acetaldehyde + Glycine  (cytosol)
   Genes: WP_013857345.1 or WP_013867940.1